# Arginine biosynthesis - Paenisporosarcina antarctica
KEGG pathway panc00220
Organism: Paenisporosarcina antarctica (Prokaryotes > Bacteria > Bacilli > Paenisporosarcina)
Derived from the reference map by orthology, which does not show that the pathway is active here.
Class: Metabolism > Amino acid metabolism

## Ornithine biosynthesis, glutamate => ornithine (module M00028, complete in this genome)
Step 1: L-Glutamate => N-Acetyl-L-glutamate. Acetyl-CoA + L-Glutamate <=> CoA + N-Acetyl-L-glutamate (R00259, EC 2.3.1.1). Catalysed by glutamate N-acetyltransferase / amino-acid N-acetyltransferase: argJ (E2636_03405).
Step 2: N-Acetyl-L-glutamate => N-Acetyl-L-glutamate 5-phosphate. ATP + N-Acetyl-L-glutamate <=> ADP + N-Acetyl-L-glutamate 5-phosphate (R02649, EC 2.7.2.8). Catalysed by acetylglutamate kinase: argB (E2636_03400).
Step 3: N-Acetyl-L-glutamate 5-phosphate => N-Acetyl-L-glutamate 5-semialdehyde. N-Acetyl-L-glutamate 5-semialdehyde + Orthophosphate + NADP+ <=> N-Acetyl-L-glutamate 5-phosphate + NADPH + H+ (R03443, EC 1.2.1.38). Catalysed by N-acetyl-gamma-glutamyl-phosphate reductase: E2636_03410.
Step 4: N-Acetyl-L-glutamate 5-semialdehyde => N-Acetylornithine. N-Acetylornithine + 2-Oxoglutarate <=> N-Acetyl-L-glutamate 5-semialdehyde + L-Glutamate (R02283, EC 2.6.1.11). Catalysed by acetylornithine/N-succinyldiaminopimelate aminotransferase: E2636_03395.
Step 5: N-Acetylornithine => L-Ornithine. N-Acetylornithine + H2O <=> Acetate + L-Ornithine (R00669, EC 3.5.1.16). Catalysed by acetylornithine deacetylase: E2636_15695. Alternatively: N-Acetylornithine + L-Glutamate <=> L-Ornithine + N-Acetyl-L-glutamate (R02282, EC 2.3.1.35). Catalysed by glutamate N-acetyltransferase / amino-acid N-acetyltransferase: argJ.

## Arginine biosynthesis, ornithine => arginine (module M00844, complete in this genome)
Step 1: Carbamoyl phosphate + L-Ornithine => L-Citrulline. Carbamoyl phosphate + L-Ornithine <=> Orthophosphate + L-Citrulline (R01398, EC 2.1.3.3). Catalysed by ornithine carbamoyltransferase: argF (E2636_06030).
Step 2: L-Citrulline + L-Aspartate => N-(L-Arginino)succinate. ATP + L-Citrulline + L-Aspartate <=> AMP + Diphosphate + N-(L-Arginino)succinate (R01954, EC 6.3.4.5). Catalysed by argininosuccinate synthase: E2636_07675.
Step 3: N-(L-Arginino)succinate => L-Arginine + Fumarate. N-(L-Arginino)succinate <=> Fumarate + L-Arginine (R01086, EC 4.3.2.1). Catalysed by argininosuccinate lyase: argH (E2636_07680).

## Ornithine-ammonia cycle (module M00978, partly present)
Step 1: Ammonia => L-Glutamine. ATP + L-Glutamate + Ammonia <=> ADP + Orthophosphate + L-Glutamine (R00253, EC 6.3.1.2). Catalysed by glutamine synthetase: glnA (E2636_09765).
Step 2: L-Glutamine => Carbamoyl phosphate. 2 ATP + L-Glutamine + HCO3- + H2O <=> 2 ADP + Orthophosphate + L-Glutamate + Carbamoyl phosphate (R00575, EC 6.3.5.5). Catalysed by carbamoyl-phosphate synthase large subunit: carB (E2636_10385), E2636_13045; carbamoyl-phosphate synthase small subunit: carA (E2636_10390).
Step 3: Carbamoyl phosphate => L-Citrulline. Reaction R01398 (argF), as in step 1 of module M00844.
Step 4: L-Citrulline => N-(L-Arginino)succinate. Reaction R01954 (E2636_07675), as in step 2 of module M00844.
Step 5: N-(L-Arginino)succinate => L-Arginine. Reaction R01086 (argH), as in step 3 of module M00844.
Step 6: L-Arginine => CO2 + Ammonia. Reaction R13308. No gene is listed for this step.

## Further reactions
  N-Acetyl-L-citrulline => L-Citrulline. N-Acetyl-L-citrulline + H2O <=> Acetate + L-Citrulline (R09107, EC 3.5.1.16). Catalysed by acetylornithine deacetylase: E2636_15695.
  L-Arginine => L-Ornithine + Urea. L-Arginine + H2O <=> L-Ornithine + Urea (R00551, EC 3.5.3.1). Catalysed by arginase: rocF (E2636_01090).
  L-Glutamate <=> Ammonia. L-Glutamate + NAD+ + H2O <=> 2-Oxoglutarate + Ammonia + NADH + H+ (R00243, EC 1.4.1.2, 1.4.1.3). Catalysed by glutamate dehydrogenase: E2636_05275; glutamate dehydrogenase (NAD(P)+): E2636_14840.
  L-Glutamate <=> Ammonia. L-Glutamate + NADP+ + H2O <=> 2-Oxoglutarate + Ammonia + NADPH + H+ (R00248, EC 1.4.1.3). Catalysed by glutamate dehydrogenase (NAD(P)+): E2636_14840.
  L-Arginine <=> L-Citrulline. 2 L-Arginine + 3 Reduced flavodoxin + 4 Oxygen <=> 2 L-Citrulline + 2 Nitric oxide + 3 Oxidized flavodoxin + 4 H2O (R11711, EC 1.14.14.47). Catalysed by nitric-oxide synthase, bacterial: E2636_03920.
  L-Glutamine => Ammonia. L-Glutamine + H2O <=> L-Glutamate + Ammonia (R00256, EC 3.5.1.2, 6.3.5.5). Catalysed by carbamoyl-phosphate synthase large subunit: carB, E2636_13045; carbamoyl-phosphate synthase small subunit: carA; phosphoribosylformylglycinamidine synthase subunit PurQ / glutaminase: purQ (E2636_02585).
  2-Oxoglutarate => L-Glutamate. L-Aspartate + 2-Oxoglutarate <=> Oxaloacetate + L-Glutamate (R00355, EC 2.6.1.1). Catalysed by aspartate aminotransferase: E2636_09255.

## Modules complete in this genome
  Ornithine biosynthesis, glutamate => ornithine (M00028)
  Arginine biosynthesis, ornithine => arginine (M00844)
